# Chloroalkane and chloroalkene degradation - Lactobacillus kefiranofaciens subsp. kefiranofaciens
KEGG pathway lke00625
Organism: Lactobacillus kefiranofaciens subsp. kefiranofaciens (Prokaryotes > Bacteria > Bacilli > Lactobacillus)
The steps and any description are KEGG's general ones. This genome's genes are matched to them by orthology.
Class: Metabolism > Xenobiotics biodegradation and metabolism

## Reactions
trans-3-Chloro-2-propene-1-ol => trans-3-Chloroallyl aldehyde. trans-3-Chloro-2-propene-1-ol + NAD+ <=> trans-3-Chloroallyl aldehyde + NADH + H+ (R05233, EC 1.1.1.1). Catalysed by acetaldehyde dehydrogenase / alcohol dehydrogenase: WANG_1197.
cis-3-Chloro-2-propene-1-ol => cis-3-Chloroallyl aldehyde. cis-3-Chloro-2-propene-1-ol + NAD+ <=> cis-3-Chloroallyl aldehyde + NADH + H+ (R05234, EC 1.1.1.1). Catalysed by acetaldehyde dehydrogenase / alcohol dehydrogenase: WANG_1197.
